Ubiquinone biosynthesis in Trichophyton soudanense CBS 452.61

Class: Cofactor biosynthesis. Proteins placed by automatic annotation (unreviewed entries).

Member: 2-methoxy-6-polyprenyl-1,4-benzoquinol methylase (EC 2.1.1.201). Genes: COQ5 (H105_07506, A0A022XIC0)
  a 2-methoxy-6-(all-trans-polyprenyl)benzene-1,4-diol + S-adenosyl-L-methionine = a 5-methoxy-2-methyl-3-(all-trans-polyprenyl)benzene-1,4-diol + S-adenosyl-L-homocysteine + H(+) [RHEA:28286]
Member: 3-demethylubiquinol 3-O-methyltransferase (EC 2.1.1.64); polyprenyldihydroxybenzoate methyltransferase (EC 2.1.1.114). Genes: COQ3 (H105_01513, A0A022Y325)
  a 3-demethylubiquinol + S-adenosyl-L-methionine = a ubiquinol + S-adenosyl-L-homocysteine + H(+) [RHEA:44380]
  a 3-demethylubiquinone + S-adenosyl-L-methionine = a ubiquinone + S-adenosyl-L-homocysteine [RHEA:81215]
  a 3,4-dihydroxy-5-(all-trans-polyprenyl)benzoate + S-adenosyl-L-methionine = a 4-hydroxy-3-methoxy-5-(all-trans-polyprenyl)benzoate + S-adenosyl-L-homocysteine + H(+) [RHEA:44452]
Member: 4-hydroxybenzoate polyprenyltransferase (EC 2.5.1.39). Genes: H105_04885 (A0A022XQY1)
  an all-trans-polyprenyl diphosphate + 4-hydroxybenzoate = a 4-hydroxy-3-(all-trans-polyprenyl)benzoate + diphosphate [RHEA:44504]
Member: 3-demethoxyubiquinol 3-hydroxylase (EC 1.14.99.60). Genes: COQ7 (H105_07258, A0A022XJC5)
  a 5-methoxy-2-methyl-3-(all-trans-polyprenyl)benzene-1,4-diol + AH2 + O2 = a 3-demethylubiquinol + A + H2O [RHEA:50908]
Member: 4-hydroxy-3-methoxy-5-polyprenylbenzoate decarboxylase (EC 4.1.1.130). Genes: COQ4 (H105_07118, A0A022XK28)
  a 4-hydroxy-3-methoxy-5-(all-trans-polyprenyl)benzoate + H(+) = a 2-methoxy-6-(all-trans-polyprenyl)phenol + CO2 [RHEA:81179]
Other members. Genes: H105_08513 (A0A022XF73)
